Valine, leucine, and isoleucine metabolism in Streptomyces puniciscabiei TW1S1
Subsystem of EMBL GEMs Streptomyces puniciscabiei TW1S1, a genome-scale metabolic model of Streptomyces puniciscabiei TW1S1. It holds 21 reactions and 20 genes.
The model file names no subsystems; reactions are grouped by the subsystem or pathway that their identifiers have in BiGG, VMH, KEGG or MetaCyc, so a group may be only a fragment of its pathway.

reaction | equation | compartment | EC | gene rule | PMID
3HBCOAHL: 3-hydroxyisobutyryl-CoA hydrolase | H2O + (S)-3-Hydroxyisobutyryl-CoA => Coenzyme A + H+ + 3-Hydroxy-2-methylpropanoate | cytosol | 3.1.2.4 | WP_069782552.1 | -
HIBDkt: 3-hydroxyisobutyrate dehydrogenase | Nicotinamide adenine dinucleotide + 3-Hydroxy-2-methylpropanoate => H+ + Nicotinamide adenine dinucleotide - reduced + (S)-Methylmalonate semialdehyde | cytosol | 1.1.1.35 | - | -
ACOADH2: Acyl CoA dehydrogenase  isobutyryl CoA | O2 + 2 Isobutyryl-CoA => 2 H2O + 2 2-Methylprop-2-enoyl-CoA | cytosol | 1.3.99.2 | WP_069783829.1 | -
DHAD1: Dihydroxy-acid dehydratase (2,3-dihydroxy-3-methylbutanoate) | (R)-2,3-Dihydroxy-3-methylbutanoate => 3-Methyl-2-oxobutanoate + H2O | cytosol | 4.2.1.9 | WP_069779439.1 or WP_069781582.1 | -
IPPS: 2-isopropylmalate synthase | 3-Methyl-2-oxobutanoate + Acetyl-CoA + H2O => 3-Carboxy-3-hydroxy-4-methylpentanoate + Coenzyme A + H+ | cytosol | 2.3.3.13 | WP_069778546.1 or WP_069778608.1 or WP_069780992.1 | -
IPPMIb: 2-isopropylmalate hydratase | 2-Isopropylmaleate + H2O <=> 3-Carboxy-3-hydroxy-4-methylpentanoate | cytosol | 4.2.1.33 | WP_069778527.1 and WP_069778528.1 | -
VALDHr: Valine dehydrogenase | H2O + Nicotinamide adenine dinucleotide + L-Valine <=> 3-Methyl-2-oxobutanoate + H+ + Nicotinamide adenine dinucleotide - reduced + Ammonium | cytosol | 1.4.1.23, 1.4.1.9 | WP_069780013.1 | -
VALTA: Valine transaminase | 2-Oxoglutarate + L-Valine <=> 3-Methyl-2-oxobutanoate + L-Glutamate | cytosol | 2.6.1.6 | WP_069778553.1 or WP_069781927.1 | -
VPAMTr: Valine-pyruvate aminotransferase | 3-Methyl-2-oxobutanoate + L-Alanine => Pyruvate + L-Valine | cytosol | 2.6.1.66 | WP_069778165.1 | -
ACHBS: 2-aceto-2-hydroxybutanoate synthase | 2-Oxobutanoate + H+ + Pyruvate => (S)-2-Aceto-2-hydroxybutanoate + CO2 | cytosol | 2.2.1.6 | - | -
KARA2: Ketol-acid reductoisomerase (2-Acetolactate) | (S)-2-Aceto-2-hydroxybutanoate + H+ + Nicotinamide adenine dinucleotide phosphate - reduced <=> (R)-2,3-Dihydroxy-3-methylpentanoate + Nicotinamide adenine dinucleotide phosphate | cytosol | 1.1.1.86 | WP_069778560.1 | -
DHAD2: Dihydroxy-acid dehydratase (2,3-dihydroxy-3-methylpentanoate) | (R)-2,3-Dihydroxy-3-methylpentanoate => (S)-3-Methyl-2-oxopentanoate + H2O | cytosol | 4.2.1.9 | WP_069779439.1 or WP_069781582.1 | -
ILETA: Isoleucine transaminase | 2-Oxoglutarate + L-Isoleucine <=> (S)-3-Methyl-2-oxopentanoate + L-Glutamate | cytosol | 2.6.1.42 | WP_069778553.1 or WP_069781927.1 | -
LEUTA: Leucine transaminase | 2-Oxoglutarate + L-Leucine <=> 4-Methyl-2-oxopentanoate + L-Glutamate | cytosol | 2.6.1.67 | WP_069778553.1 or WP_069781927.1 | -
LLEUDr: L leucine dehydrogenase | H2O + L-Leucine + Nicotinamide adenine dinucleotide <=> 4-Methyl-2-oxopentanoate + H+ + Nicotinamide adenine dinucleotide - reduced + Ammonium | cytosol | 1.4.1.9 | WP_069780013.1 | -
ACLS: Acetolactate synthase | H+ + 2 Pyruvate => (S)-2-Acetolactate + CO2 | cytosol | 2.2.1.6 | WP_067008411.1 and WP_069778561.1 | -
KARA1: Ketol-acid reductoisomerase (2,3-dihydroxy-3-methylbutanoate) | (R)-2,3-Dihydroxy-3-methylbutanoate + Nicotinamide adenine dinucleotide phosphate <=> (S)-2-Acetolactate + H+ + Nicotinamide adenine dinucleotide phosphate - reduced | cytosol | 1.1.1.86 | WP_069778560.1 | -
IPMD: 3-isopropylmalate dehydrogenase | 3-Carboxy-2-hydroxy-4-methylpentanoate + Nicotinamide adenine dinucleotide => 3-Carboxy-4-methyl-2-oxopentanoate + H+ + Nicotinamide adenine dinucleotide - reduced | cytosol | 1.1.1.85 | WP_069778554.1 or WP_069778915.1 | -
OMCDC: 2-Oxo-4-methyl-3-carboxypentanoate decarboxylation | 3-Carboxy-4-methyl-2-oxopentanoate + H+ => 4-Methyl-2-oxopentanoate + CO2 | cytosol | 1.1.1.85 | WP_069778915.1 (can also be spontaneous) | -
IPPMIa: 3-isopropylmalate dehydratase | 3-Carboxy-2-hydroxy-4-methylpentanoate <=> 2-Isopropylmaleate + H2O | cytosol | 4.2.1.33 | WP_069778527.1 and WP_069778528.1 | -
THRD_L: L-threonine deaminase | L-Threonine => 2-Oxobutanoate + Ammonium | cytosol | 4.3.1.19 | WP_069776773.1 or WP_069779028.1 | -

Genes: WP_069782552.1, WP_067008411.1, WP_069778561.1, WP_069783829.1, WP_069779439.1, WP_069781582.1, WP_069778553.1, WP_069781927.1, WP_069778554.1, WP_069778915.1, WP_069778527.1, WP_069778528.1, WP_069778546.1, WP_069778608.1, WP_069780992.1, WP_069778560.1, WP_069780013.1, WP_069776773.1, WP_069779028.1, WP_069778165.1